Pentose phosphate pathway in Apibacter muscae

Class: Carbohydrate degradation. Proteins placed by automatic annotation (unreviewed entries).

Sub-pathway: D-ribulose 5-phosphate from D-glucose 6-phosphate (oxidative stage)
Step 1 of 3: glucose-6-phosphate dehydrogenase (NADP(+)) (EC 1.1.1.49); glucose-6-phosphate dehydrogenase [NAD(P)(+)] (EC 1.1.1.363). Genes: zwf (ETU09_08480, A0A563D8I9)
  D-glucose 6-phosphate + NADP(+) = 6-phospho-D-glucono-1,5-lactone + NADPH + H(+) [RHEA:15841]
Step 2 of 3: 6-phosphogluconolactonase (EC 3.1.1.31). Genes: pgl (ETU09_08475, A0A563D8Z2)
  6-phospho-D-glucono-1,5-lactone + H2O = 6-phospho-D-gluconate + H(+) [RHEA:12556]
